Toluene degradation - Humidisolicoccus flavus
KEGG pathway hfa00623
Organism: Humidisolicoccus flavus (Prokaryotes > Bacteria > Actinomycetota > Humidisolicoccus)
Derived from the reference map by orthology, which does not show that the pathway is active here.
Class: Metabolism > Xenobiotics biodegradation and metabolism

## Reactions
* Benzyl alcohol => Benzaldehyde. Benzyl alcohol + NAD+ <=> Benzaldehyde + NADH + H+ (R01763, EC 1.1.1.90). Catalysed by aryl-alcohol dehydrogenase: U2H20_04240.
* 3-Chloro-2-methyldienelactone => 3-Chloro-2-methylmaleylacetate. 3-Chloro-2-methyldienelactone + H2O <=> 3-Chloro-2-methylmaleylacetate (R09220, EC 3.1.1.45). Catalysed by carboxymethylenebutenolidase: U2H20_08940.
* 2-Chloro-5-methyl-cis-dienelactone => 2-Chloro-5-methylmaleylacetate. 2-Chloro-5-methyl-cis-dienelactone + H2O <=> 2-Chloro-5-methylmaleylacetate (R09222, EC 3.1.1.45). Catalysed by carboxymethylenebutenolidase: U2H20_08940.
